Organism: Ostreococcus lucimarinus
Source: MapMan bin assignment (Mercator4 X4, Ensembl Plants 39)

Genes assigned to this bin (1):
- OSTLU_39040 (predicted protein)

MapMan bin: Cell cycle > cytokinesis > preprophase microtubule organization > MOR1 microtubule-associated protein
Identifier: 13.4.1.1
Parent bin: Cell cycle > cytokinesis > preprophase microtubule organization
